Phenylalanine metabolism - Fuerstiella marisgermanici
KEGG pathway fmr00360
Organism: Fuerstiella marisgermanici (Prokaryotes > Bacteria > Planctomycetota > Fuerstiella)
Derived from the reference map by orthology, which does not show that the pathway is active here.
Class: Metabolism > Amino acid metabolism

Reactions:
Phenylacetic acid => Phenylacetyl-CoA. ATP + Phenylacetic acid + CoA <=> AMP + Diphosphate + Phenylacetyl-CoA (R02539, EC 6.2.1.30). Catalysed by phenylacetate-CoA ligase: Fuma_00447.
Phenylpyruvate <=> L-Phenylalanine. L-Phenylalanine + 2-Oxoglutarate <=> Phenylpyruvate + L-Glutamate (R00694, EC 2.6.1.1, 2.6.1.9). Catalysed by aspartate aminotransferase: Fuma_05447, aspC (Fuma_00303); histidinol-phosphate aminotransferase: hisC (Fuma_01606).
D-Phenylalanine => Phenylpyruvate. D-Phenylalanine + H2O + Quinone <=> Phenylpyruvate + Ammonia + Hydroquinone (R01374, EC 1.4.5.1). Catalysed by D-amino-acid dehydrogenase: dadA (Fuma_03370).
L-Phenylalanine => 2-Phenylacetamide. L-Phenylalanine + Oxygen <=> 2-Phenylacetamide + CO2 (R00698, EC 1.11.1.21). Catalysed by catalase-peroxidase: katG (Fuma_06418).
